FAD biosynthesis in Gluconacetobacter tumulicola

Class: Cofactor biosynthesis. Proteins placed by automatic annotation (unreviewed entries).

Sub-pathway: FAD from FMN
Step 1 of 1: FAD synthase (EC 2.7.7.2); riboflavin kinase (EC 2.7.1.26). Genes: ribF (HLH29_12510, A0A7W4P7I0)
  FMN + ATP + H(+) = FAD + diphosphate [RHEA:17237]
  riboflavin + ATP = FMN + ADP + H(+) [RHEA:14357]
